# Naphthalene degradation - Serratia sp. AS12
KEGG pathway srs00626
Organism: Serratia sp. AS12 (Prokaryotes > Bacteria > Enterobacteria > Serratia)
Genes are placed on KEGG's reference pathway by orthology. The organism may not use every step.
Class: Metabolism > Xenobiotics biodegradation and metabolism

## Reactions
  1-Hydroxymethylnaphthalene => 1-Naphthaldehyde. 1-Hydroxymethylnaphthalene + NAD+ <=> 1-Naphthaldehyde + NADH + H+ (R06917, EC 1.1.1.1). Catalysed by S-(hydroxymethyl)glutathione dehydrogenase / alcohol dehydrogenase: SerAS12_1526; acetaldehyde dehydrogenase / alcohol dehydrogenase: SerAS12_2735; alcohol dehydrogenase, propanol-preferring: SerAS12_2383.
  (2-Naphthyl)methanol => 2-Naphthaldehyde. (2-Naphthyl)methanol + NAD+ <=> 2-Naphthaldehyde + NADH + H+ (R06927, EC 1.1.1.1). Catalysed by S-(hydroxymethyl)glutathione dehydrogenase / alcohol dehydrogenase: SerAS12_1526; acetaldehyde dehydrogenase / alcohol dehydrogenase: SerAS12_2735; alcohol dehydrogenase, propanol-preferring: SerAS12_2383.
